Target: SNX25
Organism: Homo sapiens
Evidence: text mining, prediction, high-throughput screens or automatic expansion of pathway diagrams; not curated as such by hand
Identifier: Q9H3E2
Protein name: Sorting nexin-25

Text-mined or predicted regulation:
Transcription factors without a cited paper, each regulates transcription of SNX25: ATF1, ATF2, BATF, BCL6, CREM, E2F5, EBF1, EOMES, FOXO1, GTF2B, IRF4, JUN, JUNB, MEF2A, NFATC1, NFIC, NFKB2, POU2F2, POU5F1, RUNX2, RUNX3, SMAD3, SPIB, STAT5A, TAL1, TBX21, TEAD1, TERF1, TERF2, TFDP1, USF1, ZBED1, ZEB2, ZNF644 [ReMap, DoRothEA confidence D]; BACH2 [HOCOMOCO, JASPAR, ReMap, DoRothEA confidence C]; CEBPA, CTCF, E2F4, ETS1, FOS, FOXA1, GATA3, HNF4A, MITF, STAT1, TFAP2C [PAZAR, DoRothEA confidence D]; EGR1 [JASPAR, PAZAR, DoRothEA confidence C]; FOXP1 [ARACNe-GTEx, PAZAR, ReMap, DoRothEA confidence B]; GATA2 [PAZAR, ReMap, DoRothEA confidence B]; NFKB1 [ARACNe-GTEx, ReMap, DoRothEA confidence C]; RBPJ [HOCOMOCO, ReMap, DoRothEA confidence C]